Phosphonate and phosphinate metabolism in Pseudomonas ceruminis
Subsystem of 2740516.4 (emmamglass/ProbioticsAndWomensHealth), a genome-scale metabolic model of Pseudomonas ceruminis. It holds 4 reactions and 5 genes.
The model file names no subsystems; reactions are grouped by the subsystem or pathway that their identifiers have in BiGG, VMH, KEGG or MetaCyc, so a group may be only a fragment of its pathway.
Gene identifiers with a prefix, such as vph:VPUCM_1431, appear to be sequence matches in KEGG and can belong to other species.

reaction | equation | compartment | EC | gene rule | PMID
rxn14043_c: acetyl-CoA:demethylphosphinothricin N-acetyltransferase | Demethylphosphinothricin + Acetyl-CoA <=> N-Adpt + CoA + H+ | cytosol | 2.3.1.-, 2.3.1.183 | vph:VPUCM_1431 | -
rxn13979_c: N-acetyldemethylphosphinothricin:L-alanine:L-alanine ligase(AMP-forming) | N-Adpt + H2O + 3 ATP + 2 L-Alanine <=> N-Acetyldemethylphosphinothricin tripeptide + 3 PPi + 3 AMP + 6 H+ | cytosol | - | ag:CAJ14039 | -
rxn02900_c: (2-Aminoethyl)phosphonate:pyruvate aminotransferase | Ciliatine + Pyruvate <=> L-Alanine + Phosphonoacetaldehyde | cytosol | 2.6.1.37 | ppg:PputGB1_1834 | -
rxn00537_c: 2-Phosphonoacetaldehyde phosphonohydrolase | Phosphonoacetaldehyde + H2O => Phosphate + H+ + Acetaldehyde | cytosol | 3.11.1.1 | bgp:BGL_2c26590 or ppu:PP_2208 | -